Organism: Cryptococcus floricola. Proteins placed by automatic annotation (unreviewed entries).

Sub-pathway: AMP from adenine
Step 1 of 1: adenine phosphoribosyltransferase (EC 2.4.2.7). Genes: B9479_000983 (A0A5D3B688)
  AMP + diphosphate = 5-phospho-alpha-D-ribose 1-diphosphate + adenine [RHEA:16609]

Sub-pathway: AMP from adenosine
Step 1 of 1: adenosine kinase (EC 2.7.1.20). Genes: B9479_001063 (A0A5D3B5G0)
  adenosine + ATP = AMP + ADP + H(+) [RHEA:20824]

Pathway: AMP biosynthesis via salvage pathway (purine metabolism) in Cryptococcus floricola.
